Glutathione metabolism - Ehrlichia muris
KEGG pathway emr00480
Organism: Ehrlichia muris (Prokaryotes > Bacteria > Alphaproteobacteria > Ehrlichia)
Derived from the reference map by orthology, which does not show that the pathway is active here.
Class: Metabolism > Metabolism of other amino acids

Glutathione biosynthesis, glutamate => glutathione (module M00118, complete in this genome):
1. L-Glutamate => gamma-L-Glutamyl-L-cysteine. ATP + L-Glutamate + L-Cysteine <=> ADP + Orthophosphate + gamma-L-Glutamyl-L-cysteine (R00894, EC 6.3.2.2). Catalysed by glutamate---cysteine ligase: EMUR_00295.
2. gamma-L-Glutamyl-L-cysteine => Glutathione. ATP + gamma-L-Glutamyl-L-cysteine + Glycine <=> ADP + Orthophosphate + Glutathione (R00497, EC 6.3.2.3). Catalysed by glutathione synthase: EMUR_03510.

Further reactions:
Cys-Gly => Glycine + L-Cysteine. Cys-Gly + H2O <=> L-Cysteine + Glycine (R00899, EC 3.4.11.1). Catalysed by leucyl aminopeptidase: EMUR_03370.
RX + Glutathione => R-S-Glutathione. RX + Glutathione <=> Halide + R-S-Glutathione (R03522, EC 2.5.1.18). Catalysed by glutathione S-transferase: EMUR_01235.
R-S-Cysteinylglycine => S-Substituted L-cysteine + Glycine. R-S-Cysteinylglycine + H2O <=> S-Substituted L-cysteine + Glycine (R04951, EC 3.4.11.1). Catalysed by leucyl aminopeptidase: EMUR_03370.
NADP+ => NADPH. Isocitrate + NADP+ <=> 2-Oxoglutarate + CO2 + NADPH + H+ (R00267, EC 1.1.1.42). Catalysed by isocitrate dehydrogenase: EMUR_04520.

Modules complete in this genome:
Glutathione biosynthesis, glutamate => glutathione (M00118)
